# Multi-process regulation > ROP-GTPase regulatory system > guanine nucleotide dissociation inhibitor (RopGDI)

Organism: Manihot esculenta
Source: MapMan bin assignment (MapMan store resource 540)

Genes assigned to this bin (6):
LOC110619955, LOC110627358, LOC110627751, LOC110629558, manes.09g108200, manes.s031900

Identifier: 27.5.4
Parent bin: Multi-process regulation > ROP-GTPase regulatory system
